# Lysosome - Streptomyces peucetius subsp. caesius
KEGG pathway speu04142
Organism: Streptomyces peucetius subsp. caesius (Prokaryotes > Bacteria > Actinomycetota > Streptomyces)
Derived from the reference map by orthology, which does not show that the pathway is active here.
Class: Cellular Processes > Transport and catabolism

[Genes]
CGZ69_17480: DUF1211 domain-containing membrane protein [K24915]
CGZ69_12630: beta-N-acetylhexosaminidase [K12373; EC 3.2.1.52]
CGZ69_13265: beta-N-acetylhexosaminidase [K12373; EC 3.2.1.52]
CGZ69_21835: beta-N-acetylglucosaminidase [K12373; EC 3.2.1.52]
CGZ69_12140: hyaluronidase [K01197; EC 3.2.1.35]
